Glycerol degradation via glycerol kinase pathway in Mycolicibacterium aromaticivorans JS19b1 = JCM 16368

Class: Polyol metabolism. Proteins placed by automatic annotation (unreviewed entries).

Sub-pathway: sn-glycerol 3-phosphate from glycerol
Step 1 of 1: glycerol kinase (EC 2.7.1.30). Genes: glpK (Y900_011325, A0A064CLB1)
  glycerol + ATP = sn-glycerol 3-phosphate + ADP + H(+) [RHEA:21644]
